Glycerol degradation I

Organism: Brassica rapa
Source: Plant Reactome R-BRA-1119321; GO: glycerol catabolic process (GO:0019563)

Inferred computationally, by protein orthology, from the curated rice pathway; names of forms and residue numbers follow that pathway's proteins.

Parent pathway: Carbohydrate metabolism

Steps in order:

Step 1. Glycerol kinase
Inputs: ATP + Glycerol
Outputs: ADP + G3P
Takes place in: cytosol
Catalysed by: glycerol kinase, glycerol kinase activity (EC 2.7.1.30)
Where:
  G3P = sn-glycerol 3-phosphate(2-)
  glycerol kinase = any of Homologues of FGGY family of carbohydrate kinases (LOC_OS04G55410), A03p064750.1_BraROA
  Homologues of FGGY family of carbohydrate kinases (LOC_OS04G55410) = any of A02p032080.1_BraROA, A07p033100.1_BraROA, A03g504170.1_BraROA, A07p052220.1_BraROA
Leads to: step 2

Step 2. Glycerol-3-phosphate dehydrogenase
Inputs: G3P + ubiquinone
Outputs: DHAP + ubiquinol
Takes place in: cytosol
Catalysed by: Homologues of glycerol-3-phosphate dehydrogenase (LOC_Os04g14790), glycerol-3-phosphate dehydrogenase (quinone) activity (EC 1.1.5.3)
Where:
  ubiquinone = ubiquinones
  DHAP = glycerone phosphate(2-)
  Homologues of glycerol-3-phosphate dehydrogenase (LOC_Os04g14790) = any of A07p052200.1_BraROA, A01p054640.1_BraROA, A05p049010.1_BraROA

Genes (8): A01p054640.1_BraROA, A02p032080.1_BraROA, A03g504170.1_BraROA, A03p064750.1_BraROA, A05p049010.1_BraROA, A07p033100.1_BraROA, A07p052200.1_BraROA, A07p052220.1_BraROA